Organism: Vibrio albus. Proteins placed by automatic annotation (unreviewed entries).

Member: long-chain-acyl-CoA dehydrogenase (EC 1.3.8.8); medium-chain acyl-CoA dehydrogenase (EC 1.3.8.7). Genes: DI392_07295 (A0A2U3BB41)
  a long-chain 2,3-saturated fatty acyl-CoA + oxidized [electron-transfer flavoprotein] + H(+) = a long-chain (2E)-enoyl-CoA + reduced [electron-transfer flavoprotein] [RHEA:17721]
  a medium-chain 2,3-saturated fatty acyl-CoA + oxidized [electron-transfer flavoprotein] + H(+) = a medium-chain (2E)-enoyl-CoA + reduced [electron-transfer flavoprotein] [RHEA:14477]
Member: 3-hydroxyacyl-CoA dehydrogenase (EC 1.1.1.35). Genes: DI392_04305 (A0A2U3BD67)
  a (3S)-3-hydroxyacyl-CoA + NAD(+) = a 3-oxoacyl-CoA + NADH + H(+) [RHEA:22432]

Pathway: fatty acid beta-oxidation (lipid metabolism) in Vibrio albus.
